Escherichia coli 14EC029
========================

Carbohydrate-active enzymes of this genome, by CAZy family (locus or protein name [GenBank protein]).
Taxonomy ID: 562
Lineage: cellular organisms; Bacteria; Pseudomonadati; Pseudomonadota; Gammaproteobacteria; Enterobacterales; Enterobacteriaceae; Escherichia
Glycoside Hydrolases (GH) in 51 proteins; GlycosylTransferases (GT) in 42 proteins; Carbohydrate Esterases (CE) in 6 proteins; Carbohydrate-Binding Modules (CBM) in 9 proteins

GH1
  CR538_04775 [AUJ99787.1]
  CR538_12940 [AUK01246.1]
  CR538_25645 [AUK03508.1]
  CR538_05850 [AUK03572.1]
GH2
  CR538_03685 [AUJ99585.1]
  CR538_12295 [AUK01127.1]
  CR538_19725 (LacZ) [AUK02455.1]
GH3
  CR538_09060 [AUK00563.1]
  CR538_15545 [AUK01700.1]
GH4
  CR538_11670 [AUK01012.1]
  CR538_00105 (fragment) [AUJ98945.1]
  CR538_23405 [AUK03113.1]
GH8
  CR538_01250 [AUJ99145.1]
GH13
  CR538_22730 (TreC) [AUK02987.1]
  CR538_14520 [AUK01522.1]
  CR538_00995 [AUJ99098.1]
  CR538_10640 [AUK00823.1]
GH23
  CR538_21580 [AUK02794.1]
  CR538_04405 [AUJ99720.1]
  CR538_15190 [AUK01638.1]
  CR538_06860 [AUK00160.1]
GH23+CBM50+CBM50
  CR538_20425 [AUK02583.1]
GH24
  CR538_14170 [AUK01460.1]
  CR538_12680 [AUK01198.1]
  CR538_17040 [AUK01973.1]
GH31
  CR538_00515 [AUJ99008.1]
GH32
  CR538_07900 [AUK00348.1]
GH37
  CR538_15170 (TreA) [AUK01634.1]
  CR538_01325 (TreF) [AUJ99158.1]
GH38
  CR538_17800 [AUK02108.1]
GH63
  CR538_03665 [AUJ99581.1]
GH65
  CR538_14485 [AUK01515.1]
GH73
  CR538_15675 (FlgJ) [AUK01726.1]
GH77
  CR538_01875 [AUJ99259.1]
GH102
  CR538_05330 [AUJ99879.1]
GH103
  CR538_05925 [AUJ99994.1]
GH104
  CR538_06660 [AUK00123.1]
GH186
  CR538_15835 (MdoG) [AUK03658.1]
  CR538_13765 (MdoD) [AUK01384.1]
GHnc
  CR538_25985 [AUK03757.1]
  CR538_26070 [AUK03772.1]
  CR538_29230 [AUK04315.1]
  CR538_01000 [AUJ99099.1]
  CR538_27195 [AUK03974.1]
  CR538_28475 [AUK04188.1]
  CR538_15595 [AUK01710.1]
GT2
  CR538_09440 [AUK00634.1]
  CR538_15830 [AUK01757.1]
  CR538_00720 [AUJ99047.1]
  CR538_08395 [AUK00441.1]
  CR538_19640 [AUK02440.1]
  CR538_09420 [AUK00630.1]
  CR538_01240 (BcsA) [AUJ99144.1]
  CR538_15980 (PgaC) [AUK01780.1]
  CR538_00685 [AUJ99040.1]
GT4
  CR538_09495 (WcaL) [AUK00645.1]
  CR538_00410 [AUJ98994.1]
  CR538_09465 (WcaI) [AUK00639.1]
  CR538_09620 [AUK03591.1]
  CR538_00655 [AUJ99034.1]
  CR538_09625 [AUK00670.1]
  CR538_09560 [AUK00658.1]
GT4+GT4+GT4
  CR538_09615 [AUK00669.1]
GT5
  CR538_01795 [AUJ99245.1]
GT8
  CR538_00670 [AUJ99037.1]
  CR538_00665 [AUJ99036.1]
  CR538_00680 [AUJ99039.1]
GT9
  CR538_00700 [AUJ99043.1]
  CR538_00650 [AUJ99033.1]
  CR538_00695 [AUJ99042.1]
GT19
  CR538_20575 [AUK02606.1]
GT20
  CR538_10805 [AUK00851.1]
GT26
  CR538_25250 [AUK03438.1]
GT28
  CR538_21060 (MurG) [AUK02701.1]
GT30
  CR538_00645 [AUJ99032.1]
GT35
  CR538_01870 [AUJ99258.1]
  CR538_01800 [AUJ99246.1]
GT51
  CR538_01995 [AUJ99281.1]
  CR538_20745 (MrcB) [AUK02639.1]
  CR538_07060 [AUK00199.1]
  CR538_02985 [AUJ99460.1]
GT56
  CR538_25260 [AUK03440.1]
GT83
  CR538_08380 [AUK00438.1]
GT119
  CR538_18295 [AUK02191.1]
  CR538_21065 [AUK02702.1]
GT120
  CR538_25255 [AUK03439.1]
GT121
  CR538_00690 [AUJ99041.1]
GTnc
  CR538_09430 (WcaC) [AUK00632.1]
CE4+GH153
  CR538_15975 (PgaB) [AUK01779.1]
CE8
  CR538_17575 [AUK02072.1]
CE9
  CR538_03360 (NagA) [AUJ99528.1]
  CR538_18085 [AUK02158.1]
CE11
  CR538_21030 (LpxC) [AUK02695.1]
CEnc
  CR538_22115 [AUK02892.1]
CBM5+CBM5+CBM5+CBM5+CBM5+GH18
  CR538_02310 [AUJ99341.1]
CBM34+GH13
  CR538_19435 [AUK02402.1]
CBM48+GH13
  CR538_01785 [AUJ99243.1]
  CR538_01780 [AUJ99242.1]
CBM50
  CR538_05700 [AUJ99952.1]
  CR538_06095 [AUK00025.1]
  CR538_11005 [AUK00888.1]
  CR538_04965 [AUJ99824.1]